Organism: Epilithonimonas hispanica. Proteins placed by automatic annotation (unreviewed entries).

Sub-pathway: D-glyceraldehyde 3-phosphate and beta-D-fructose 6-phosphate from D-ribose 5-phosphate and D-xylulose 5-phosphate (non-oxidative stage)
Step 2 of 3: transaldolase (EC 2.2.1.2). Genes: fsa (DRF58_18125, A0A3D9CHU3), fsa (DRF58_01840, A0A3D9D461)
  D-sedoheptulose 7-phosphate + D-glyceraldehyde 3-phosphate = D-erythrose 4-phosphate + beta-D-fructose 6-phosphate [RHEA:17053]

Sub-pathway: D-ribulose 5-phosphate from D-glucose 6-phosphate (oxidative stage)
Step 1 of 3: glucose-6-phosphate dehydrogenase (NADP(+)) (EC 1.1.1.49); glucose-6-phosphate dehydrogenase [NAD(P)(+)] (EC 1.1.1.363). Genes: zwf (DRF58_11130, A0A3D9CWE6), zwf (DRF58_05355, A0A3D9D0M4)
  D-glucose 6-phosphate + NADP(+) = 6-phospho-D-glucono-1,5-lactone + NADPH + H(+) [RHEA:15841]
Step 2 of 3: 6-phosphogluconolactonase (EC 3.1.1.31). Genes: pgl (DRF58_11125, A0A3D9CWK3), pgl (DRF58_05360, A0A3D9D0K1)
  6-phospho-D-glucono-1,5-lactone + H2O = 6-phospho-D-gluconate + H(+) [RHEA:12556]
Step 3 of 3: phosphogluconate dehydrogenase (NADP(+)-dependent, decarboxylating) (EC 1.1.1.44). Genes: DRF58_11135 (A0A3D9CWB3), DRF58_05350 (A0A3D9D0G9)
  6-phospho-D-gluconate + NADP(+) = D-ribulose 5-phosphate + CO2 + NADPH [RHEA:10116]

Pathway: pentose phosphate pathway (carbohydrate degradation) in Epilithonimonas hispanica.
